LPS lipid A biosynthesis in Heyndrickxia sporothermodurans

Class: Bacterial outer membrane biogenesis. Proteins placed by automatic annotation (unreviewed entries).

Member: glucosamine-1-phosphate N-acetyltransferase (EC 2.3.1.157); UDP-N-acetylglucosamine diphosphorylase (EC 2.7.7.23). Genes: glmU (B4102_3460, A0A150KQ47)
  alpha-D-glucosamine 1-phosphate + acetyl-CoA = N-acetyl-alpha-D-glucosamine 1-phosphate + CoA + H(+) [RHEA:13725]
  N-acetyl-alpha-D-glucosamine 1-phosphate + UTP + H(+) = UDP-N-acetyl-alpha-D-glucosamine + diphosphate [RHEA:13509]
